# GRMZM2G428555 targets

Organism: Zea mays
Source: PlantRegMap
Method: promoter motif matches that lie in conserved elements or pass the FunTFBS conservation filter

Targets with a functional binding site (FunTFBS) (9):
GRMZM2G055809, GRMZM2G174680, GRMZM2G453001, GRMZM2G091397, GRMZM2G062527, GRMZM2G512575, AC213884.3_FG001, GRMZM2G049892, GRMZM2G356260

Targets with a motif in a conserved element (9):
GRMZM2G049839, GRMZM2G067734, GRMZM2G100641, GRMZM2G392477, GRMZM2G432722, GRMZM2G444278, GRMZM2G466780, GRMZM5G826714, GRMZM5G879235

Family: MYB_related
